Organism: Heterostelium album PN500. Proteins placed by automatic annotation (unreviewed entries).

Other members. Genes: ech1 (PPL_10616, D3BRK5)

Pathway: fatty acid beta-oxidation (lipid metabolism) in Heterostelium album PN500.
